2341080.3 (emmamglass/ProbioticsAndWomensHealth): Naphthalene degradation
Organism: Mycobacterium pseudokansasii
12 reactions and 20 genes.
The model file names no subsystems; reactions are grouped by the subsystem or pathway that their identifiers have in BiGG, VMH, KEGG or MetaCyc, so a group may be only a fragment of its pathway.
Gene identifiers with a prefix, such as cid:P73_0352, appear to be sequence matches in KEGG and can belong to other species.

1. 2-hydroxy-2H-chromene-2-carboxylate-(3E)-4-(2-hydroxyphenyl)-2-oxobut-3-enoate isomerase (rxn32002_c), EC 5.3.99.-, 5.99.1.4
   trans-O-Hydroxybenzylidenepyruvate => 2-Hydroxychromene-2-carboxylate  (cytosol)
   Genes: cid:P73_0352

2. Alcohol:Nad+ Oxidoreductase (rxn31891_c), EC 1.1.1.1
   (2-Naphthyl)methanol + NAD <=> 2-Naphthaldehyde + NADH + H+  (cytosol)
   Genes: rpb:RPB_1148 or esi:Exig_1536 or gpo:GPOL_c28920 or lbj:LBJ_2359 or efd:EFD32_0104 or mmi:MMAR_0405 or lpil:LIP_2323 or mkn:MKAN_07995 or mkn:MKAN_03160 or pact:CA264_20025 or mkn:MKAN_00545 or hya:HY04AAS1_1631 or mkn:MKAN_11295 or aad:TC41_2683 or bts:Btus_1061 or mkn:MKAN_22935 or nfa:NFA_35620

3. 1-Hydroxymethylnaphthalene:Nad+ Oxidoreductase (rxn04726_c), EC 1.1.1.1
   1-Naphthalenemethanol + NAD <=> 1-Naphthaldehyde + NADH + H+  (cytosol)
   Genes: rpb:RPB_1148 or esi:Exig_1536 or gpo:GPOL_c28920 or lbj:LBJ_2359 or efd:EFD32_0104 or mmi:MMAR_0405 or lpil:LIP_2323 or mkn:MKAN_07995 or mkn:MKAN_03160 or pact:CA264_20025 or mkn:MKAN_00545 or hya:HY04AAS1_1631 or mkn:MKAN_11295 or aad:TC41_2683 or bts:Btus_1061 or mkn:MKAN_22935 or nfa:NFA_35620

4. Salicylate,Nadh:Oxygen Oxidoreductase (1-Hydroxylating,Decarboxylating) (rxn04748_c), EC 1.14.13.1
   m-Cresotic acid + NADH + O2 + 2 H+ => 4-Methylcatechol + H2O + NAD + CO2  (cytosol)
   Genes: bbm:BN115_2365

5. Salicylate,Nadh:Oxygen Oxidoreductase (1-Hydroxylating,Decarboxylating) (rxn04724_c), EC 1.14.13.1
   3-Methylsalicylate + NADH + O2 + 2 H+ => 3-Methylcatechol + H2O + NAD + CO2  (cytosol)
   Genes: bbm:BN115_2365

6. Salicylate,Nadh:Oxygen Oxidoreductase (1-Hydroxylating,Decarboxylating) (rxn04745_c), EC 1.14.13.1
   4-Hydroxymethylsalicylate + NADH + O2 + 2 H+ => 4-Hydroxymethylcatechol + H2O + NAD + CO2  (cytosol)
   Genes: bbm:BN115_2365

7. naphthalene,NADH:oxygen oxidoreductase (1,2-hydroxylating) (rxn04746_c), EC 1.14.12.12
   2-Methylnaphthalene + NADH + O2 + H+ => cis-1,2-Dihydroxy-1,2-dihydro-7-methylnaphthalene + NAD  (cytosol)
   Genes: bana:BARAN1_0305

8. naphthalene,NADH:oxygen oxidoreductase (1,2-hydroxylating) (rxn04718_c), EC 1.14.12.12
   1-Methylnaphthalene + NADH + O2 + H+ => cis-1,2-Dihydroxy-1,2-dihydro-8-methylnaphthalene + NAD  (cytosol)
   Genes: bana:BARAN1_0305

9. naphthalene,NADH:oxygen oxidoreductase (1,2-hydroxylating) (rxn04739_c), EC 1.14.12.12
   NADH + O2 + H+ + (2-Naphthyl)methanol => cis-1,2-Dihydroxy-1,2-dihydro-7-hydroxymethylnaphthalene + NAD  (cytosol)
   Genes: bana:BARAN1_0305

10. Salicylate,Nadph:Oxygen Oxidoreductase (5-Hydroxylating) (rxn07524_c), EC 1.14.13.-
   NADPH + O2 + H+ + SALC => Gentisate + H2O + NADP  (cytosol)
   Genes: bana:BARAN1_0305

11. rxn07523 (rxn07523_c), EC 1.14.13.-, 1.14.13.172
   NADH + O2 + H+ + SALC => H2O + NAD + Gentisate  (cytosol)
   Genes: bana:BARAN1_0305

12. naphthalene,NADH:oxygen oxidoreductase (1,2-hydroxylating) (rxn02125_c), EC 1.14.12.12
   Naphthalene + NADH + O2 + H+ => cis-1,2-Dihydronaphthalene-1,2-diol + NAD  (cytosol)
   Genes: bana:BARAN1_0305

Genes: cid:P73_0352, rpb:RPB_1148, esi:Exig_1536, gpo:GPOL_c28920, lbj:LBJ_2359, efd:EFD32_0104, mmi:MMAR_0405, lpil:LIP_2323, mkn:MKAN_07995, mkn:MKAN_03160, pact:CA264_20025, mkn:MKAN_00545, hya:HY04AAS1_1631, mkn:MKAN_11295, aad:TC41_2683, bts:Btus_1061, mkn:MKAN_22935, nfa:NFA_35620, bbm:BN115_2365, bana:BARAN1_0305